One subsystem of EMBL GEMs Thalassotalea agarivorans DSM 19706, a genome-scale metabolic model of Thalassotalea agarivorans DSM 19706: 141 reactions and 130 genes.
The model file names no subsystems; reactions are grouped by the subsystem or pathway that their identifiers have in BiGG, VMH, KEGG or MetaCyc, so a group may be only a fragment of its pathway.

1. 4-amino-4-deoxychorismate synthase, EC 2.6.1.85
   Chorismate + L-Glutamine => 4-amino-4-deoxychorismate + L-Glutamate  (cytosol)
   Genes: WP_093328920.1 and WP_093331422.1

2. 4-aminobenzoate synthase, EC 4.1.3.38
   4-amino-4-deoxychorismate => 4-Aminobenzoate + H+ + Pyruvate  (cytosol)
   Genes: WP_093329638.1 or WP_093329639.1

3. Dihydropteroate synthase, EC 2.5.1.15
   4-Aminobenzoate + 6-hydroxymethyl-dihydropterin pyrophosphate => Dihydropteroate + Diphosphate  (cytosol)
   Genes: WP_093330205.1

4. Dihydrofolate synthase, EC 6.3.2.17
   ATP + Dihydropteroate + L-Glutamate => ADP + 7,8-Dihydrofolate + H+ + Phosphate  (cytosol)
   Genes: WP_093327447.1

5. Dihydrofolate reductase, EC 1.5.1.3
   7,8-Dihydrofolate + H+ + NADPH <=> NADP+ + 5,6,7,8-Tetrahydrofolate  (cytosol)
   Genes: WP_093327749.1 or WP_093327824.1 or WP_093331614.1

6. 1-deoxy-D-xylulose 5-phosphate synthase, EC 2.2.1.7
   Glyceraldehyde 3-phosphate + H+ + Pyruvate => CO2 + 1-deoxy-D-xylulose 5-phosphate  (cytosol)
   Genes: WP_093327811.1

7. 1-deoxy-D-xylulose reductoisomerase, EC 1.1.1.267
   1-deoxy-D-xylulose 5-phosphate + H+ + NADPH => 2-C-methyl-D-erythritol 4-phosphate + NADP+  (cytosol)
   Genes: WP_093327519.1

8. 2-C-methyl-D-erythritol 4-phosphate cytidylyltransferase, EC 2.7.7.60
   2-C-methyl-D-erythritol 4-phosphate + CTP + H+ => 4-(cytidine 5'-diphospho)-2-C-methyl-D-erythritol + Diphosphate  (cytosol)
   Genes: WP_093327282.1

9. 4-(cytidine 5'-diphospho)-2-C-methyl-D-erythritol kinase, EC 2.7.1.148
   4-(cytidine 5'-diphospho)-2-C-methyl-D-erythritol + ATP => 2-phospho-4-(cytidine 5'-diphospho)-2-C-methyl-D-erythritol + ADP + H+  (cytosol)
   Genes: WP_093330189.1

10. 2-C-methyl-D-erythritol 2,4-cyclodiphosphate synthase, EC 4.6.1.12
   2-phospho-4-(cytidine 5'-diphospho)-2-C-methyl-D-erythritol => 2-C-methyl-D-erythritol 2,4-cyclodiphosphate + CMP  (cytosol)
   Genes: WP_093327284.1

11. 2C-methyl-D-erythritol 2,4 cyclodiphosphate dehydratase
   2-C-methyl-D-erythritol 2,4-cyclodiphosphate + NADH => 1-hydroxy-2-methyl-2-(E)-butenyl 4-diphosphate + H2O + NAD+  (cytosol)
   Genes: WP_093326886.1

12. 1-hydroxy-2-methyl-2-(E)-butenyl 4-diphosphate reductase (dmpp), EC 1.17.1.2
   H+ + 1-hydroxy-2-methyl-2-(E)-butenyl 4-diphosphate + NADH => Dimethylallyl diphosphate + H2O + NAD+  (cytosol)
   Genes: WP_093327128.1 or WP_093331744.1

13. Dimethylallyltranstransferase, EC 2.5.1.1
   Dimethylallyl diphosphate + Isopentenyl diphosphate => Geranyl diphosphate + Diphosphate  (cytosol)
   Genes: WP_093327810.1

14. Geranyltranstransferase, EC 2.5.1.10
   Geranyl diphosphate + Isopentenyl diphosphate => Farnesyl diphosphate + Diphosphate  (cytosol)
   Genes: WP_093327810.1

15. Heme O synthase, EC 2.5.1.-
   Farnesyl diphosphate + H2O + Protoheme => Heme O + Diphosphate  (cytosol)
   Genes: WP_093331985.1

16. Octaprenyl pyrophosphate synthase, EC 2.5.1.90
   Farnesyl diphosphate + 5 Isopentenyl diphosphate => All-trans-Octaprenyl diphosphate + 5 Diphosphate  (cytosol)
   Genes: WP_093326863.1

17. 1,4-dihydroxy-2-naphthoate octaprenyltransferase, EC 2.5.1.74
   1,4-Dihydroxy-2-naphthoate + H+ + All-trans-Octaprenyl diphosphate => 2-Demethylmenaquinol 8 + CO2 + Diphosphate  (cytosol)

18. S-adenosylmethione:2-demthylmenaquinole methyltransferase (menaquinone 8), EC 2.1.1.163
   2-Demethylmenaquinol 8 + S-Adenosyl-L-methionine => S-Adenosyl-L-homocysteine + H+ + Menaquinol 8  (cytosol)
   Genes: WP_093329345.1 or WP_093330889.1

19. Hydroxybenzoate octaprenyltransferase, EC 2.5.1.39
   4-Hydroxybenzoate + All-trans-Octaprenyl diphosphate => 3-Octaprenyl-4-hydroxybenzoate + Diphosphate  (cytosol)
   Genes: WP_093328573.1

20. Octaprenyl-hydroxybenzoate decarboxylase, EC 4.1.1.98
   3-Octaprenyl-4-hydroxybenzoate + H+ => 2-Octaprenylphenol + CO2  (cytosol)
   Genes: WP_093329377.1

21. 2-Octaprenylphenol hydroxylase
   2-Octaprenylphenol + 0.5 O2 => 2-Octaprenyl-6-hydroxyphenol  (cytosol)
   Genes: WP_093329341.1

22. Undecaprenyl diphosphate synthase, EC 2.5.1, 2.5.1.31, 2.5.1.
   Farnesyl diphosphate + 8 Isopentenyl diphosphate => 8 Diphosphate + Undecaprenyl diphosphate  (cytosol)
   Genes: WP_093327515.1

23. 1-hydroxy-2-methyl-2-(E)-butenyl 4-diphosphate reductase (ipdp), EC 1.17.1.2
   H+ + 1-hydroxy-2-methyl-2-(E)-butenyl 4-diphosphate + NADH => H2O + Isopentenyl diphosphate + NAD+  (cytosol)
   Genes: WP_093327128.1 or WP_093331744.1

24. 2C-methyl-D-erythritol 2,4 cyclodiphosphate dehydratase
   2-C-methyl-D-erythritol 2,4-cyclodiphosphate + 2 Flavodoxin reduced + H+ => 2 Flavodoxin semi oxidized + 1-hydroxy-2-methyl-2-(E)-butenyl 4-diphosphate + H2O  (cytosol)
   Genes: (WP_093326620.1 and WP_093326886.1) or (WP_093326886.1 and WP_093331277.1)

25. Pyridoxine 5'-phosphate synthase
   1-deoxy-D-xylulose 5-phosphate + NAD+ + O-Phospho-4-hydroxy-L-threonine => CO2 + H+ + 2 H2O + NADH + Pyridoxine 5'-phosphate + Phosphate  (cytosol)
   Genes: WP_093330291.1 and WP_093330371.1

26. Pyridoxine 5'-phosphate oxidase, EC 1.4.3.5
   O2 + Pyridoxine 5'-phosphate => Hydrogen peroxide + Pyridoxal 5'-phosphate  (cytosol)
   Genes: WP_093327253.1 or WP_093328488.1

27. D-alanine transaminase
   D-Alanine + Pyridoxal 5'-phosphate => Pyridoxamine 5'-phosphate + Pyruvate  (cytosol)
   Genes: WP_093327818.1

28. Pyridoxamine 5'-phosphate oxidase, EC 1.4.3.5
   H2O + O2 + Pyridoxamine 5'-phosphate => Hydrogen peroxide + Ammonium + Pyridoxal 5'-phosphate  (cytosol)
   Genes: WP_093327253.1 or WP_093328488.1

29. Alanine transaminase
   L-Alanine + Pyridoxal 5'-phosphate => Pyridoxamine 5'-phosphate + Pyruvate  (cytosol)
   Genes: WP_093327818.1

30. Thiazole phosphate synthesis
   ATP + L-Cysteine + 1-deoxy-D-xylulose 5-phosphate + L-Tyrosine => 4-Methyl-5-(2-phosphoethyl)-thiazole + L-Alanine + AMP + CO2 + H+ + H2O + Diphosphate + 4-Hydroxy-benzyl alcohol  (cytosol)
   Genes: WP_093326946.1 or WP_093328690.1

31. Thiamine-phosphate diphosphorylase, EC 2.5.1.3
   2-Methyl-4-amino-5-hydroxymethylpyrimidine diphosphate + 4-Methyl-5-(2-phosphoethyl)-thiazole + H+ => Diphosphate + Thiamin monophosphate  (cytosol)
   Genes: WP_093328691.1

32. Thiamine-phosphate kinase, EC 2.7.4.16
   ATP + Thiamin monophosphate => ADP + Thiamine diphosphate  (cytosol)
   Genes: WP_093326946.1 or WP_093327807.1

33. Thiamin pyrophosphatase, EC 3.6.1.15
   H2O + Thiamine diphosphate => H+ + Phosphate + Thiamin monophosphate  (cytosol)
   Genes: WP_093328837.1

34. Gamma-glutamylcysteine synthetase, EC 6.3.2.2
   ATP + L-Cysteine + L-Glutamate => ADP + Gamma-L-Glutamyl-L-cysteine + H+ + Phosphate  (cytosol)
   Genes: WP_093327800.1

35. Glutathione synthetase, EC 6.3.2.3
   ATP + Gamma-L-Glutamyl-L-cysteine + Glycine => ADP + Reduced glutathione + H+ + Phosphate  (cytosol)
   Genes: WP_093331797.1

36. Formaldehyde glutathione ligase (spontaneous), EC 4.4.1.22
   Formaldehyde + Reduced glutathione <=> Hydroxymethylglutathione  (cytosol)
   Genes: none (spontaneous)

37. Formaldehyde dehydrogenase, EC 1.1.1, 1.1.1.284
   Hydroxymethylglutathione + NAD+ <=> S-Formylglutathione + H+ + NADH  (cytosol)
   Genes: WP_093327296.1

38. S-Formylglutathione hydralase, EC 3.1.2.12
   S-Formylglutathione + H2O => Formate + Reduced glutathione + H+  (cytosol)
   Genes: WP_093327295.1

39. Glutathione oxidoreductase, EC 1.8.1.7
   Oxidized glutathione + H+ + NADPH <=> 2 Reduced glutathione + NADP+  (cytosol)
   Genes: WP_093330664.1

40. Glutamyl-tRNA synthetase, EC 6.1.1.24
   ATP + L-Glutamate + TRNA (Glu) => AMP + L-Glutamyl-tRNA(Glu) + Diphosphate  (cytosol)
   Genes: WP_093328236.1 or WP_093331053.1

41. Glutamyl-tRNA reductase, EC 1.2.1.70
   L-Glutamyl-tRNA(Glu) + H+ + NADPH => L-Glutamate 1-semialdehyde + NADP+ + TRNA (Glu)  (cytosol)
   Genes: WP_093330192.1

42. Glutamate-1-semialdehyde aminotransferase, EC 5.4.3.8
   L-Glutamate 1-semialdehyde <=> 5-Amino-4-oxopentanoate  (cytosol)
   Genes: WP_093332389.1

43. Porphobilinogen synthase, EC 4.2.1.24
   2 5-Amino-4-oxopentanoate => H+ + 2 H2O + Porphobilinogen  (cytosol)
   Genes: WP_093329386.1

44. Hydroxymethylbilane synthase, EC 4.3.1.8
   H2O + 4 Porphobilinogen => Hydroxymethylbilane + 4 Ammonium  (cytosol)
   Genes: WP_093328498.1

45. Uroporphyrinogen-III synthase, EC 4.2.1.75
   Hydroxymethylbilane => H2O + Uroporphyrinogen III  (cytosol)
   Genes: WP_093328496.1

46. Uroporphyrinogen methyltransferase, EC 2.1.1.107
   2 S-Adenosyl-L-methionine + Uroporphyrinogen III => 2 S-Adenosyl-L-homocysteine + Dihydrosirohydrochlorin + H+  (cytosol)
   Genes: WP_093327229.1 or WP_093328495.1

47. Sirohydrochlorin dehydrogenase (NAD), EC 1.3.1.76
   Dihydrosirohydrochlorin + NAD+ => H+ + NADH + Sirohydrochlorin  (cytosol)
   Genes: WP_093327229.1

48. Sirohydrochlorin ferrochelatase, EC 4.99.1.4
   Fe2+ + Sirohydrochlorin => 3 H+ + Siroheme  (cytosol)
   Genes: WP_093327229.1

49. Uroporphyrinogen decarboxylase (uroporphyrinogen III), EC 4.1.1.37
   4 H+ + Uroporphyrinogen III => 4 CO2 + Coproporphyrinogen III  (cytosol)
   Genes: WP_093328399.1

50. Coproporphyrinogen oxidase (O2 required), EC 1.3.3.3
   Coproporphyrinogen III + 2 H+ + O2 => 2 CO2 + 2 H2O + Protoporphyrinogen IX  (cytosol)
   Genes: WP_093330837.1

51. Protoporphyrinogen oxidase (aerobic), EC 1.3.3.4
   1.5 O2 + Protoporphyrinogen IX => 3 H2O + Protoporphyrin  (cytosol)
   Genes: WP_093326708.1 or WP_093328380.1 or WP_093332330.1

52. Ferrochelatase, EC 4.99.1.1
   Fe2+ + Protoporphyrin => 2 H+ + Protoheme  (cytosol)
   Genes: WP_093326641.1

53. Oxygen Independent coproporphyrinogen-III oxidase, EC 1.3.99.22
   2 S-Adenosyl-L-methionine + Coproporphyrinogen III => 2 CO2 + 2 5'-Deoxyadenosine + 2 L-Methionine + Protoporphyrinogen IX  (cytosol)
   Genes: WP_093328620.1 or WP_093331823.1

54. 5'-deoxyadenosine nuclosidase
   5'-Deoxyadenosine + H2O => 5'-deoxyribose + Adenine  (cytosol)
   Genes: WP_093327941.1

55. O-Phospho-4-hydroxy-L-threonine:2-oxoglutarate aminotransferase, EC 2.6.1.52
   L-Glutamate + 2-Oxo-3-hydroxy-4-phosphobutanoate <=> 2-Oxoglutarate + O-Phospho-4-hydroxy-L-threonine  (cytosol)
   Genes: WP_093331678.1

56. 4-Hydroxy-L-threonine synthase, EC 4.2.3.1
   H2O + O-Phospho-4-hydroxy-L-threonine => 4-Hydroxy-L-threonine + Phosphate  (cytosol)
   Genes: WP_093327831.1

57. 4-Hydroxy-L-threonine kinase, EC 2.7.1
   4-Hydroxy-L-threonine + ATP => ADP + H+ + O-Phospho-4-hydroxy-L-threonine  (cytosol)
   Genes: WP_093327834.1

58. S-adenosylmethione:2-demethylmenaquinone methyltransferase
   2-Demethylmenaquinone 8 + S-Adenosyl-L-methionine => S-Adenosyl-L-homocysteine + H+ + Menaquinone 8  (cytosol)
   Genes: WP_093329345.1 or WP_093331435.1

59. L-aspartate oxidase
   L-Aspartate + Menaquinone 8 => H+ + Iminoaspartate + Menaquinol 8  (cytosol)
   Genes: WP_093330397.1

60. Quinolinate synthase, EC 2.5.1.72
   Dihydroxyacetone phosphate + Iminoaspartate => 2 H2O + Phosphate + Quinolinate  (cytosol)
   Genes: WP_093331200.1

61. Nicotinate-nucleotide diphosphorylase (carboxylating), EC 2.4.2.19
   2 H+ + 5-Phospho-alpha-D-ribose 1-diphosphate + Quinolinate => CO2 + Nicotinate D-ribonucleotide + Diphosphate  (cytosol)
   Genes: WP_093327957.1

62. 4-amino-2-methyl-5-phosphomethylpyrimidine synthetase
   5-amino-1-(5-phospho-D-ribosyl)imidazole + H2O => 4-Amino-2-methyl-5-phosphomethylpyrimidine + 2 Formate + 4 H+  (cytosol)
   Genes: WP_093328687.1

63. Phosphomethylpyrimidine kinase, EC 2.7.4.7
   4-Amino-2-methyl-5-phosphomethylpyrimidine + ATP => 2-Methyl-4-amino-5-hydroxymethylpyrimidine diphosphate + ADP  (cytosol)

64. 2-Methyl-4-amino-5-hydroxymethylpyrimidine diphosphatase
   2-Methyl-4-amino-5-hydroxymethylpyrimidine diphosphate + H2O => 4-Amino-2-methyl-5-phosphomethylpyrimidine + H+ + Phosphate  (cytosol)
   Genes: WP_093328837.1

65. 4-amino-2-methyl-5-phosphomethylpyrimidine synthetase
   5-amino-1-(5-phospho-D-ribosyl)imidazole + H2O + NAD+ => 4-Amino-2-methyl-5-phosphomethylpyrimidine + 2 Formate + 3 H+ + NADH  (cytosol)
   Genes: WP_093328687.1

66. Aspartate 1-decarboxylase, EC 4.1.1.15
   L-Aspartate + H+ => Beta-Alanine + CO2  (cytosol)
   Genes: WP_093331040.1

67. Pantothenate synthase, EC 6.3.2.1
   Beta-Alanine + ATP + (R)-Pantoate => AMP + H+ + (R)-Pantothenate + Diphosphate  (cytosol)
   Genes: WP_093331042.1

68. Pantothenate kinase, EC 2.7.1.33
   ATP + (R)-Pantothenate => D-4'-Phosphopantothenate + ADP + H+  (cytosol)
   Genes: WP_093332477.1

69. Phosphopantothenate-cysteine ligase, EC 6.3.2.5
   D-4'-Phosphopantothenate + CTP + L-Cysteine => N-((R)-4-Phosphopantothenoyl)-L-cysteine + CMP + H+ + Diphosphate  (cytosol)
   Genes: WP_093328546.1

70. Phosphopantothenoylcysteine decarboxylase, EC 4.1.1.36
   N-((R)-4-Phosphopantothenoyl)-L-cysteine + H+ => CO2 + Pantetheine 4'-phosphate  (cytosol)
   Genes: WP_093328546.1

71. Pantetheine-phosphate adenylyltransferase, EC 2.7.7.3
   ATP + H+ + Pantetheine 4'-phosphate => Dephospho-CoA + Diphosphate  (cytosol)
   Genes: WP_093328558.1

72. Dephospho-CoA kinase, EC 2.7.1.24
   ATP + Dephospho-CoA => ADP + CoA + H+  (cytosol)
   Genes: WP_093326677.1

73. L-aspartate oxidase
   L-Aspartate + Ubiquinone-8 => H+ + Iminoaspartate + Ubiquinol-8  (cytosol)
   Genes: WP_093330397.1

74. L-aspartate oxidase, EC 1.5.99
   L-Aspartate + Fumarate => H+ + Iminoaspartate + Succinate  (cytosol)
   Genes: WP_093330397.1

75. L-aspartate oxidase, EC 1.4.3.16
   L-Aspartate + O2 => H+ + Hydrogen peroxide + Iminoaspartate  (cytosol)
   Genes: WP_093330397.1

76. Biotin synthase (ala-L producing)
   L-Cysteine + Dethiobiotin => L-Alanine + Biotin + 2 H+  (cytosol)
   Genes: WP_093329775.1

77. Biotin synthase, EC 2.8.1.6
   Dethiobiotin + 2 Sulfur <=> Biotin + Hydrogen sulfide  (cytosol)

78. Biotin synthase, EC 2.8.1.6
   S-Adenosyl-L-methionine + Dethiobiotin + Sulfur => Biotin + 5'-Deoxyadenosine + H+ + L-Methionine  (cytosol)
   Genes: WP_093329775.1

79. Cobinamide adenyltransferase, EC 2.5.1.17
   ATP + Cobinamide + H+ <=> Adenosyl cobinamide + Inorganic triphosphate  (cytosol)
   Genes: WP_093330608.1

80. Cob(I)alamin adenosyltransferase, EC 2.5.1.17
   ATP + Cob(I)alamin + H+ <=> Adenosylcobalamin + Inorganic triphosphate  (cytosol)
   Genes: WP_093330608.1

81. Cobinamide adenyltransferase
   ATP + Cobinamide + H2O => Adenosyl cobinamide + Phosphate + Diphosphate  (cytosol)
   Genes: WP_093330608.1

82. Cob(I)alamin adenosyltransferase, EC 2.5.1.17
   ATP + Cob(I)alamin + H2O => Adenosylcobalamin + Phosphate + Diphosphate  (cytosol)
   Genes: WP_093330608.1

83. Chorismate pyruvate lyase, EC 4.1.3.40
   Chorismate => 4-Hydroxybenzoate + Pyruvate  (cytosol)
   Genes: WP_093328572.1

84. Cyclic pyranopterin monophosphate synthase, EC 4.1.99.18
   GTP + H2O => Cyclic pyranopterin monophosphate + Diphosphate  (cytosol)
   Genes: WP_093327848.1 and WP_093327855.1

85. Molybdopterin synthase
   Cyclic pyranopterin monophosphate + Cu2+ + 2 MoaD Protein with thiocarboxylate => 5 H+ + 2 MoaD Protein with carboxylate + Molybdopterin  (cytosol)
   Genes: WP_093327857.1 and WP_093327858.1

86. Molybdopterin synthase sulfurylase
   ATP + H+ + MoaD Protein with carboxylate => MoaD Protein with bound AMP + Diphosphate  (cytosol)
   Genes: WP_093327592.1

87. MoaD sulfuration (nadh, assumed)
   IscS with bound sulfur + MoaD Protein with bound AMP + NADH => AMP + IscS sulfur acceptor protein + MoaD Protein with thiocarboxylate + NAD+  (cytosol)
   Genes: WP_093327064.1 and WP_093327857.1

88. ISC Cysteine desulfuration
   L-Cysteine + IscS sulfur acceptor protein => L-Alanine + IscS with bound sulfur  (cytosol)
   Genes: WP_093327064.1

89. ISC [2Fe-2S] regeneration
   [2Fe-1S] desulfurated iron-sulfur cluster + IscS with bound sulfur + IscU scaffold protein => 4 H+ + IscS sulfur acceptor protein + IscU with bound [2Fe-2S] cluster  (cytosol)
   Genes: WP_093327064.1 and WP_093327066.1

90. ISC [2Fe-2S] Synthesis II
   FADH2 + 2 Fe2+ + 2 IscS with bound sulfur + IscU with bound [2Fe-2S] cluster => FAD + 6 H+ + 2 IscS sulfur acceptor protein + IscU with two bound [2Fe-2S] clusters  (cytosol)
   Genes: WP_093327064.1 and WP_093327066.1 and WP_093328499.1

91. ISC [4Fe-4S] Reduction
   FADH2 + 2 H+ + IscU with two bound [2Fe-2S] clusters => FAD + IscU with bound [4Fe-4S] cluster  (cytosol)
   Genes: WP_093327066.1

92. ISC [4Fe-4S] Transfer
   4 H+ + IscU with bound [4Fe-4S] cluster => [4Fe-4S] iron-sulfur cluster + IscU scaffold protein  (cytosol)
   Genes: WP_093327066.1 and WP_093327068.1

93. Lipoate synthase
   [4Fe-4S] iron-sulfur cluster + 2 S-Adenosyl-L-methionine + H+ + NAD+ + Octanoate (protein bound) => [2Fe-2S] iron-sulfur cluster + 2 5'-Deoxyadenosine + 2 Fe2+ + Lipoate (protein bound) + 2 L-Methionine + NADH  (cytosol)
   Genes: WP_093327635.1

94. Biotin synthase
   [2Fe-2S] iron-sulfur cluster + S-Adenosyl-L-methionine + Dethiobiotin => [2Fe-1S] desulfurated iron-sulfur cluster + Biotin + 5'-Deoxyadenosine + H+ + L-Methionine  (cytosol)
   Genes: WP_093329775.1

95. ISC [2Fe-2S] Transfer
   4 H+ + IscU with bound [2Fe-2S] cluster => [2Fe-2S] iron-sulfur cluster + IscU scaffold protein  (cytosol)
   Genes: WP_093327066.1 and WP_093327068.1

96. Molybdopterin adenylyltransferase, EC 2.7.7.75
   ATP + H+ + Molybdopterin => Adenylated molybdopterin + Diphosphate  (cytosol)
   Genes: WP_093327852.1

97. Bis-molybdenum cofactor synthase
   Molybdenum cofactor + Adenylated molybdopterin => AMP + Bis-molybdenum cofactor + Cu2+  (cytosol)
   Genes: WP_093327846.1

98. Bis-molybdopterin guanine dinucleotide synthase (single GDP)
   Bis-molybdenum cofactor + GTP + H+ => Bis-molybdopterin mono-guanine dinucleotide + Diphosphate  (cytosol)
   Genes: WP_093327850.1

99. Bis-molybdopterin guanine dinucleotide synthase
   Bis-molybdopterin mono-guanine dinucleotide + GTP + H+ => Bis-molybdopterin guanine dinucleotide + Diphosphate  (cytosol)
   Genes: WP_093327850.1

100. Molybdenum cofactor synthase
   2 H+ + Molybdate + Adenylated molybdopterin => AMP + Cu2+ + H2O + Molybdenum cofactor  (cytosol)
   Genes: WP_093327846.1

101. 3,4-Dihydroxy-2-butanone-4-phosphate synthase, EC 4.1.99.12
   D-Ribulose 5-phosphate => 3,4-dihydroxy-2-butanone 4-phosphate + Formate + H+  (cytosol)
   Genes: WP_093327813.1 or WP_093328154.1

102. Riboflavin synthase, EC 2.5.1.78
   4-(1-D-Ribitylamino)-5-aminouracil + 3,4-dihydroxy-2-butanone 4-phosphate => 6,7-Dimethyl-8-(1-D-ribityl)lumazine + 2 H2O + Phosphate  (cytosol)
   Genes: WP_093326943.1 or WP_093329564.1

103. Riboflavin synthase, EC 2.5.1.9
   2 6,7-Dimethyl-8-(1-D-ribityl)lumazine => 4-(1-D-Ribitylamino)-5-aminouracil + Riboflavin  (cytosol)
   Genes: WP_093327814.1

104. Flavin reductase, EC 1.5.1.41
   H+ + NADPH + Riboflavin => NADP+ + Reduced riboflavin  (cytosol)
   Genes: WP_093329376.1 or (WP_093331554.1 and WP_093331557.1)

105. Flavin reductase (NAD), EC 1.5.1.41
   H+ + NADH + Riboflavin => NAD+ + Reduced riboflavin  (cytosol)
   Genes: WP_093329376.1

106. Riboflavin kinase, EC 2.7.1.26
   ATP + Riboflavin => ADP + FMN + H+  (cytosol)
   Genes: WP_093327120.1

107. FMN adenylyltransferase, EC 2.7.7.2
   ATP + FMN + H+ => FAD + Diphosphate  (cytosol)
   Genes: WP_093327120.1

108. FMN reductase, EC 1.5.1.42
   FMN + H+ + NADH => Reduced FMN + NAD+  (cytosol)
   Genes: WP_093327277.1 or WP_093329376.1

109. FMN reductase, EC 1.5.1.39
   FMN + H+ + NADPH => Reduced FMN + NADP+  (cytosol)
   Genes: WP_093327277.1 or WP_093329376.1 or (WP_093331554.1 and WP_093331557.1)

110. 1-Deoxy-D-xylulose kinase, EC 2.7.1
   ATP + 1-deoxy-D-xylulose => ADP + 1-deoxy-D-xylulose 5-phosphate + H+  (cytosol)
   Genes: WP_093328246.1

111. Erythrose 4-phosphate dehydrogenase, EC 1.2.1.72
   D-Erythrose 4-phosphate + H2O + NAD+ <=> 4-Phospho-D-erythronate + 2 H+ + NADH  (cytosol)
   Genes: WP_093327681.1 or WP_093329708.1

112. Erythronate 4-phosphate (4per) dehydrogenase, EC 1.1.1.290
   4-Phospho-D-erythronate + NAD+ <=> H+ + NADH + 2-Oxo-3-hydroxy-4-phosphobutanoate  (cytosol)
   Genes: WP_093327438.1

113. FAD reductase, EC 1.5.1.45
   FAD + H+ + NADH => FADH2 + NAD+  (cytosol)
   Genes: WP_093329376.1

114. FAD reductase, EC 1.5.1.45
   FAD + H+ + NADPH => FADH2 + NADP+  (cytosol)
   Genes: WP_093331554.1 and WP_093331557.1

115. Fe(III) reduction
   FADH2 + 2 Fe3+ => FAD + 2 Fe2+ + 2 H+  (cytosol)
   Genes: WP_093329376.1

116. GDP diphosphokinase, EC 2.7.6.5
   ATP + GDP => AMP + H+ + Guanosine 3',5'-bis(diphosphate)  (cytosol)
   Genes: WP_093329365.1 or WP_093330360.1

117. Guanosine-3',5'-bis(diphosphate) 3'-diphosphatase, EC 3.1.7.2
   H2O + Guanosine 3',5'-bis(diphosphate) => GDP + Diphosphate  (cytosol)
   Genes: WP_093329365.1

118. GTP cyclohydrolase I, EC 3.5.4.16
   GTP + H2O => 2-Amino-4-hydroxy-6-(erythro-1,2,3-trihydroxypropyl)dihydropteridine triphosphate + Formate + H+  (cytosol)
   Genes: WP_093327910.1

119. Dihydroneopterin triphosphate pyrophosphatase, EC 3.6.1.67
   2-Amino-4-hydroxy-6-(erythro-1,2,3-trihydroxypropyl)dihydropteridine triphosphate + H2O => Dihydroneopterin monophosphate + H+ + Diphosphate  (cytosol)
   Genes: WP_093327346.1 or WP_093327968.1 or WP_093328510.1 or WP_093331719.1

120. Dihydroneopterin monophosphate dephosphorylase, EC 3.6.1.-
   Dihydroneopterin monophosphate + H2O => Dihydroneopterin + Phosphate  (cytosol)
   Genes: WP_093327346.1 or WP_093328510.1 or WP_093331719.1

121. Dihydroneopterin aldolase reversible, EC 4.1.2.25
   Dihydroneopterin <=> 6-hydroxymethyl dihydropterin + Glycolaldehyde  (cytosol)
   Genes: WP_093327880.1

122. 6-hydroxymethyl-dihydropterin pyrophosphokinase, EC 2.7.6.3
   6-hydroxymethyl dihydropterin + ATP => 6-hydroxymethyl-dihydropterin pyrophosphate + AMP + H+  (cytosol)
   Genes: WP_093327878.1 or WP_093331047.1

123. GTP cyclohydrolase II (25drapp), EC 3.5.4.25
   GTP + 3 H2O => 2,5-Diamino-6-(ribosylamino)-4-(3H)-pyrimidinone 5'-phosphate + Formate + 2 H+ + Diphosphate  (cytosol)
   Genes: WP_093328154.1

124. Diaminohydroxyphosphoribosylaminopryrimidine deaminase (25drapp), EC 3.5.4.26
   2,5-Diamino-6-(ribosylamino)-4-(3H)-pyrimidinone 5'-phosphate + H+ + H2O => 5-Amino-6-(5'-phosphoribosylamino)uracil + Ammonium  (cytosol)
   Genes: WP_093327816.1

125. 5-amino-6-(5-phosphoribosylamino)uracil reductase, EC 1.1.1.193
   5-Amino-6-(5'-phosphoribosylamino)uracil + H+ + NADPH => 5-Amino-6-(5'-phosphoribitylamino)uracil + NADP+  (cytosol)
   Genes: WP_093327816.1

126. Pyrimidine phosphatase, EC 3.1.3.-
   5-Amino-6-(5'-phosphoribitylamino)uracil + H2O => 4-(1-D-Ribitylamino)-5-aminouracil + Phosphate  (cytosol)
   Genes: WP_093327727.1

127. GTP diphosphokinase, EC 2.7.6.5
   ATP + GTP => AMP + Guanosine 3'-diphosphate 5'-triphosphate + H+  (cytosol)
   Genes: WP_093330360.1

128. Guanosine 3'-diphosphate 5'-triphosphate 3'-diphosphatase, EC 3.1.7.2
   Guanosine 3'-diphosphate 5'-triphosphate + H2O => GTP + Diphosphate  (cytosol)
   Genes: WP_093329365.1

129. Guanosine-5'-triphosphate,3'-diphosphate diphosphatase, EC 3.6.1.40
   Guanosine 3'-diphosphate 5'-triphosphate + H2O => H+ + Phosphate + Guanosine 3',5'-bis(diphosphate)  (cytosol)
   Genes: WP_093327047.1 or WP_093329384.1

130. Hydroxymethylpyrimidine kinase (ATP), EC 2.7.1.49
   4-Amino-5-hydroxymethyl-2-methylpyrimidine + ATP => 4-Amino-2-methyl-5-phosphomethylpyrimidine + ADP + H+  (cytosol)
   Genes: WP_093328332.1

131. Lipoyl(octanoyl) transferase
   H+ + Octanoyl-ACP (n-C8:0ACP) => Acyl carrier protein + Octanoate (protein bound)  (cytosol)
   Genes: WP_093327608.1

132. 3-methyl-2-oxobutanoate hydroxymethyltransferase, EC 2.1.2.11
   3-Methyl-2-oxobutanoate + H2O + 5,10-Methylenetetrahydrofolate => 2-Dehydropantoate + 5,6,7,8-Tetrahydrofolate  (cytosol)
   Genes: WP_093331044.1

133. 2-dehydropantoate 2-reductase, EC 1.1.1.169
   2-Dehydropantoate + H+ + NADPH => NADP+ + (R)-Pantoate  (cytosol)
   Genes: WP_093327805.1 or WP_093329297.1

134. NAD diphosphatase, EC 3.6.1.9
   H2O + NAD+ => AMP + 2 H+ + NMN  (cytosol)
   Genes: WP_093328336.1

135. Nicotinamide-nucleotide adenylyltransferase, EC 2.7.7.18
   ATP + H+ + NMN => NAD+ + Diphosphate  (cytosol)
   Genes: WP_093332255.1

136. NAD kinase, EC 2.7.1.23
   ATP + NAD+ => ADP + H+ + NADP+  (cytosol)
   Genes: WP_093327414.1

137. NAD synthase (nh3), EC 6.3.1.5
   ATP + Deamino-NAD+ + Ammonium => AMP + H+ + NAD+ + Diphosphate  (cytosol)
   Genes: WP_093327148.1

138. Nmn hydrolysis, EC 3.1.3.5
   H2O + NMN => Phosphate + N Ribosylnicotinamide C11H15N2O5  (extracellular space)
   Genes: WP_093331557.1

139. Naphthoate synthase, EC 4.1.3.36
   O-Succinylbenzoyl-CoA => CoA + 1,4-Dihydroxy-2-naphthoate  (cytosol)
   Genes: WP_093327329.1

140. Pyridoxal kinase, EC 2.7.1.35
   ATP + Pyridoxal => ADP + H+ + Pyridoxal 5'-phosphate  (cytosol)

141. Ribosylnicotinamide kinase, EC 2.7.1.22
   ATP + N Ribosylnicotinamide C11H15N2O5 => ADP + H+ + NMN  (cytosol)
   Genes: WP_093329072.1

Genes: WP_093328837.1, WP_093327834.1, WP_093327831.1, WP_093327941.1, WP_093329638.1, WP_093329639.1, WP_093328920.1, WP_093331422.1, WP_093327818.1, WP_093329345.1, WP_093330889.1, WP_093331435.1, WP_093328687.1, WP_093327816.1, WP_093331040.1, WP_093330397.1, WP_093327846.1, WP_093327850.1, WP_093329775.1, WP_093330608.1, WP_093330189.1, WP_093328572.1, WP_093327848.1, WP_093327855.1, WP_093330837.1, WP_093328620.1, WP_093331823.1, WP_093327813.1, WP_093328154.1, WP_093327749.1, WP_093327824.1, WP_093331614.1, WP_093327447.1, WP_093327880.1, WP_093330205.1, WP_093327810.1, WP_093327128.1, WP_093331744.1, WP_093327346.1, WP_093328510.1, WP_093331719.1, WP_093327968.1, WP_093326677.1, WP_093327805.1, WP_093329297.1, WP_093327519.1, WP_093327811.1, WP_093328246.1, WP_093327681.1, WP_093329708.1, WP_093329376.1, WP_093331554.1, WP_093331557.1, WP_093327296.1, WP_093326641.1, WP_093327120.1, WP_093327277.1, WP_093332389.1, WP_093329365.1, WP_093330360.1, WP_093327800.1, WP_093330192.1, WP_093328236.1, WP_093331053.1, WP_093330664.1, WP_093331797.1, WP_093327910.1, WP_093327047.1, WP_093329384.1, WP_093328573.1, WP_093331985.1, WP_093328498.1, WP_093328332.1, WP_093327878.1, WP_093331047.1, WP_093327064.1, WP_093327066.1, WP_093328499.1, WP_093327068.1, WP_093327608.1, WP_093327635.1, WP_093326886.1, WP_093326620.1, WP_093331277.1, WP_093327284.1, WP_093327282.1, WP_093327857.1, WP_093331044.1, WP_093327852.1, WP_093327858.1, WP_093327592.1, WP_093328336.1, WP_093327414.1, WP_093327148.1, WP_093332255.1, WP_093327957.1, WP_093327329.1, WP_093326863.1, WP_093331678.1, WP_093329377.1, WP_093329341.1, WP_093331042.1, WP_093327253.1, WP_093328488.1, WP_093330291.1, WP_093330371.1, WP_093327438.1, WP_093327727.1, WP_093332477.1, WP_093329386.1, WP_093328546.1, WP_093326708.1, WP_093328380.1, WP_093332330.1, WP_093328558.1, WP_093331200.1, WP_093326943.1, WP_093329564.1, WP_093327814.1, WP_093329072.1, WP_093327295.1, WP_093327229.1, WP_093326946.1, WP_093328690.1, WP_093327807.1, WP_093328691.1, WP_093327515.1, WP_093328495.1, WP_093328496.1, WP_093328399.1

Subsystem: Cofactor and Prosthetic Group Biosynthesis